A KEGG organism pathway
Organism: Dictyoglomus thermophilum (Prokaryotes > Bacteria > Dictyoglomota > Dictyoglomus)
Genes are placed on KEGG's reference pathway by orthology. The organism may not use every step.

Reaction sequence 1:
(1) L-Serine => O-Acetyl-L-serine. L-Serine + Acetyl-CoA <=> O-Acetyl-L-serine + CoA (R00586, EC 2.3.1.30). Catalysed by serine O-acetyltransferase: cysE (DICTH_1155).
(2) O-Acetyl-L-serine + Hydrogen sulfide => L-Cysteine. O-Acetyl-L-serine + Hydrogen sulfide <=> L-Cysteine + Acetate (R00897, EC 2.5.1.47). Catalysed by cysteine synthase: cysK (DICTH_1733).

Further reactions:
* 3'-Phosphoadenylyl sulfate => Adenylyl sulfate. 3'-Phosphoadenylyl sulfate + H2O <=> Adenylyl sulfate + Orthophosphate (R00508, EC 3.1.3.7). Catalysed by bifunctional oligoribonuclease and PAP phosphatase NrnA: DICTH_1086.

This pathway is Sulfur metabolism - Dictyoglomus thermophilum.
KEGG pathway dth00920
Class: Metabolism > Energy metabolism

Sulfur is an essential element for life and the metabolism of organic sulfur compounds plays an important role in the global sulfur cycle. Sulfur occurs in various oxidation states ranging from +6 in sulfate to -2 in sulfide (H2S). Sulfate reduction can occur in both an energy consuming assimilatory pathway and an energy producing dissimilatory pathway. The assimilatory pathway, which is found in a wide range of organisms, produces reduced sulfur compounds for the biosynthesis of S-containing amino acids and does not lead to direct excretion of sulfide. In the dissimilatory pathway, which is restricted to obligatory anaerobic bacterial and archaeal lineages, sulfate (or sulfur) is the terminal electron acceptor of the respiratory chain producing large quantities of inorganic sulfide. Both pathways start from the activation of sulfate by reaction with ATP to form adenylyl sulfate (APS). In the assimilatory pathway APS is converted to 3'-phosphoadenylyl sulfate (PAPS) and then reduced to sulfite, and sulfite is further reduced to sulfide by the assimilatory sulfite reductase. In the dissimilatory pathway APS is directly reduced to sulfite, and sulfite is further reduced to sulfide by the dissimilatory sulfite reductase. The capacity for oxidation of sulfur is quite widespread among bacteria and archaea, comprising phototrophs and chemolithoautotrophs. The SOX (sulfur-oxidation) system is a well-known sulfur oxidation pathway and is found in both photosynthetic and non-photosynthetic sulfur-oxidizing bacteria. Green sulfur bacteria and purple sulfur bacteria carry out anoxygenic photosynthesis with reduced sulfur compounds such as sulfide and elemental sulfur, as well as thiosulfate (in some species with the SOX system), as the electron donor for photoautotrophic growth. In some chemolithoautotrophic sulfur oxidizers (such as Thiobacillus denitrificans), it has been suggested that dissimilatory sulfur reduction enzymes operate in the reverse direction, forming a sulfur oxidation pathway from sulfite to APS and then to sulfate.

Modules complete in this genome:
* Cysteine biosynthesis, serine => cysteine (M00021)
